MapMan bin: Chromatin organisation > histone chaperone activities > FACT histone chaperone complex
Species: Oropetium thomaeum
Database: MapMan bin assignment (PLAZA 5.0)
Identifier: 12.2.2
Parent bin: Chromatin organisation > histone chaperone activities
Child terms with annotated genes: Chromatin organisation > histone chaperone activities > FACT histone chaperone complex > component SPT16 (1); Chromatin organisation > histone chaperone activities > FACT histone chaperone complex > component SSRP (2)

Chromatin organisation > histone chaperone activities > FACT histone chaperone complex > component SPT16 (1):
Ot_Chr6_g27930

Chromatin organisation > histone chaperone activities > FACT histone chaperone complex > component SSRP (2):
Ot_Chr5_g03141, Ot_Chr3_g07334
